Carbohydrate metabolism > sucrose metabolism > biosynthesis > cytosolic fructose-1,6-bisphosphatase
Brassica napus, MapMan bin assignment (PLAZA 5.0)

Identifier: 3.1.2.3
Parent bin: Carbohydrate metabolism > sucrose metabolism > biosynthesis

Genes assigned to this bin (5):
- A05p12530
- A08p06500
- C04p16260
- C04p16320
- C08p07540
